# Prupe.2G156900 targets

Organism: Prunus persica
Source: PlantRegMap
Method: promoter scan with the factor's binding motif, no further support

Genes with the motif in their promoter (230):
Prupe.1G014500, Prupe.1G034300, Prupe.1G041300, Prupe.1G043100, Prupe.1G057300, Prupe.1G060100, Prupe.1G067000, Prupe.1G071100, Prupe.1G090400, Prupe.1G090900, Prupe.1G092500, Prupe.1G097400, Prupe.1G098000, Prupe.1G100100, Prupe.1G107700, Prupe.1G109200, Prupe.1G114800, Prupe.1G115800, Prupe.1G124600, Prupe.1G127500, Prupe.1G128200, Prupe.1G138400, Prupe.1G139400, Prupe.1G151800, Prupe.1G153600,
Prupe.1G188400, Prupe.1G189900, Prupe.1G227900, Prupe.1G327800, Prupe.1G327900, Prupe.1G332700, Prupe.1G337500, Prupe.1G364400, Prupe.1G365700, Prupe.1G372500, Prupe.1G381500, Prupe.1G393800, Prupe.1G409800, Prupe.1G410400, Prupe.1G416200, Prupe.1G416600, Prupe.1G417600, Prupe.1G422000, Prupe.1G428400, Prupe.1G442700, Prupe.1G444500, Prupe.1G446800, Prupe.1G458400, Prupe.1G460500, Prupe.1G466100,
Prupe.1G473900, Prupe.1G482100, Prupe.1G485200, Prupe.1G521100, Prupe.1G525500, Prupe.1G536800, Prupe.1G549900, Prupe.1G555300, Prupe.1G563000, Prupe.1G575900, Prupe.1G586900, Prupe.2G003000, Prupe.2G006900, Prupe.2G010700, Prupe.2G016400, Prupe.2G022100, Prupe.2G028000, Prupe.2G031600, Prupe.2G034100, Prupe.2G070400, Prupe.2G077000, Prupe.2G092200, Prupe.2G097200, Prupe.2G102400, Prupe.2G113000,
Prupe.2G129700, Prupe.2G141200, Prupe.2G148800, Prupe.2G150200, Prupe.2G167700, Prupe.2G167800, Prupe.2G172300, Prupe.2G181500, Prupe.2G188400, Prupe.2G193300, Prupe.2G196700, Prupe.2G203900, Prupe.2G230500, Prupe.2G232900, Prupe.2G233100, Prupe.2G237000, Prupe.2G257800, Prupe.2G271800, Prupe.2G288200, Prupe.2G308600, Prupe.2G315700, Prupe.3G003700, Prupe.3G022900, Prupe.3G030900, Prupe.3G034100,
Prupe.3G043500, Prupe.3G047300, Prupe.3G049900, Prupe.3G058600, Prupe.3G061800, Prupe.3G076500, Prupe.3G078200, Prupe.3G087400, Prupe.3G104700, Prupe.3G104900, Prupe.3G105900, Prupe.3G117600, Prupe.3G118600, Prupe.3G137900, Prupe.3G138500, Prupe.3G155300, Prupe.3G161900, Prupe.3G167700, Prupe.3G176700, Prupe.3G186900, Prupe.3G213200, Prupe.3G217400, Prupe.3G230800, Prupe.3G254700, Prupe.3G263200,
Prupe.3G268000, Prupe.3G275900, Prupe.3G279800, Prupe.3G305000, Prupe.4G006200, Prupe.4G006600, Prupe.4G021100, Prupe.4G028500, Prupe.4G054200, Prupe.4G069100, Prupe.4G081100, Prupe.4G081900, Prupe.4G088500, Prupe.4G103400, Prupe.4G122600, Prupe.4G122700, Prupe.4G122900, Prupe.4G129900, Prupe.4G155100, Prupe.4G155200, Prupe.4G157700, Prupe.4G162200, Prupe.4G194200, Prupe.4G207900, Prupe.4G247700,
Prupe.5G011400, Prupe.5G020100, Prupe.5G038200, Prupe.5G064300, Prupe.5G072400, Prupe.5G093700, Prupe.5G096000, Prupe.5G096700, Prupe.5G115100, Prupe.5G122700, Prupe.5G125200, Prupe.5G145900, Prupe.5G162700, Prupe.5G179100, Prupe.5G213500, Prupe.6G013500, Prupe.6G044500, Prupe.6G063000, Prupe.6G065000, Prupe.6G075500, Prupe.6G080400, Prupe.6G087100, Prupe.6G098200, Prupe.6G103600, Prupe.6G115000,
Prupe.6G146500, Prupe.6G148300, Prupe.6G148700, Prupe.6G193800, Prupe.6G222700, Prupe.6G224900, Prupe.6G237100, Prupe.6G243600, Prupe.6G244800, Prupe.6G247200, Prupe.6G254500, Prupe.6G260200, Prupe.6G307500, Prupe.6G319800, Prupe.6G320100, Prupe.6G335900, Prupe.7G010300, Prupe.7G050600, Prupe.7G079800, Prupe.7G097500, Prupe.7G098100, Prupe.7G111700, Prupe.7G143400, Prupe.7G144400, Prupe.7G162900,
Prupe.7G187100, Prupe.7G201700, Prupe.7G231300, Prupe.7G243400, Prupe.7G271900, Prupe.8G014400, Prupe.8G037600, Prupe.8G048200, Prupe.8G051200, Prupe.8G061700, Prupe.8G079900, Prupe.8G085000, Prupe.8G087500, Prupe.8G099700, Prupe.8G101400, Prupe.8G125500, Prupe.8G128700, Prupe.8G148600, Prupe.8G155500, Prupe.8G159400, Prupe.8G170300, Prupe.8G184000, Prupe.8G185600, Prupe.8G185800, Prupe.8G201500,
Prupe.8G201600, Prupe.8G235800, Prupe.8G240400, Prupe.8G251100, Prupe.8G252700
